A KEGG organism pathway
Organism: Corynebacterium amycolatum (Prokaryotes > Bacteria > Actinomycetota > Corynebacterium)
Derived from the reference map by orthology, which does not show that the pathway is active here.

Reaction sequence 1 (genes listed for only part of it):
Step 1: Palmitoyl-CoA => trans-Hexadec-2-enoyl-CoA. Palmitoyl-CoA + FAD <=> trans-Hexadec-2-enoyl-CoA + FADH2 (R01279, EC 1.3.8.7). Catalysed by acyl-CoA dehydrogenase: I6I65_06165.
Step 2: trans-Hexadec-2-enoyl-CoA <=> (S)-3-Hydroxyhexadecanoyl-CoA. (S)-3-Hydroxyhexadecanoyl-CoA <=> trans-Hexadec-2-enoyl-CoA + H2O (R04738, EC 4.2.1.17). Catalysed by enoyl-CoA hydratase: I6I65_06655; 3-hydroxyacyl-CoA dehydrogenase / enoyl-CoA hydratase / 3-hydroxybutyryl-CoA epimerase: I6I65_06840.
Step 3: (S)-3-Hydroxyhexadecanoyl-CoA <=> 3-Oxopalmitoyl-CoA. (S)-3-Hydroxyhexadecanoyl-CoA + NAD+ <=> 3-Oxopalmitoyl-CoA + NADH + H+ (R04737, EC 1.1.1.35). Catalysed by 3-hydroxyacyl-CoA dehydrogenase / enoyl-CoA hydratase / 3-hydroxybutyryl-CoA epimerase: I6I65_06840.
Step 4: 3-Oxopalmitoyl-CoA <=> Tetradecanoyl-CoA + Acetyl-CoA. Reaction R03991. No gene is listed for this step.
Step 5: Tetradecanoyl-CoA => trans-Tetradec-2-enoyl-CoA. Tetradecanoyl-CoA + FAD <=> trans-Tetradec-2-enoyl-CoA + FADH2 (R03990, EC 1.3.8.7). Catalysed by acyl-CoA dehydrogenase: I6I65_06165.
Step 6: trans-Tetradec-2-enoyl-CoA <=> (S)-3-Hydroxytetradecanoyl-CoA. (S)-3-Hydroxytetradecanoyl-CoA <=> trans-Tetradec-2-enoyl-CoA + H2O (R04740, EC 4.2.1.17). Catalysed by enoyl-CoA hydratase: I6I65_06655; 3-hydroxyacyl-CoA dehydrogenase / enoyl-CoA hydratase / 3-hydroxybutyryl-CoA epimerase: I6I65_06840.
Step 7: (S)-3-Hydroxytetradecanoyl-CoA <=> 3-Oxotetradecanoyl-CoA. (S)-3-Hydroxytetradecanoyl-CoA + NAD+ <=> 3-Oxotetradecanoyl-CoA + NADH (R04739, EC 1.1.1.35). Catalysed by 3-hydroxyacyl-CoA dehydrogenase / enoyl-CoA hydratase / 3-hydroxybutyryl-CoA epimerase: I6I65_06840.
Step 8: 3-Oxotetradecanoyl-CoA <=> Lauroyl-CoA + Acetyl-CoA. Reaction R03858. No gene is listed for this step.
Step 9: Lauroyl-CoA => 2-trans-Dodecenoyl-CoA. Lauroyl-CoA + FAD <=> 2-trans-Dodecenoyl-CoA + FADH2 (R03857, EC 1.3.8.7). Catalysed by acyl-CoA dehydrogenase: I6I65_06165.
Step 10: 2-trans-Dodecenoyl-CoA <=> (S)-3-Hydroxydodecanoyl-CoA. (S)-3-Hydroxydodecanoyl-CoA <=> 2-trans-Dodecenoyl-CoA + H2O (R04170, EC 4.2.1.17). Catalysed by enoyl-CoA hydratase: I6I65_06655; 3-hydroxyacyl-CoA dehydrogenase / enoyl-CoA hydratase / 3-hydroxybutyryl-CoA epimerase: I6I65_06840.
Step 11: (S)-3-Hydroxydodecanoyl-CoA <=> 3-Oxododecanoyl-CoA. (S)-3-Hydroxydodecanoyl-CoA + NAD+ <=> 3-Oxododecanoyl-CoA + NADH + H+ (R04741, EC 1.1.1.35). Catalysed by 3-hydroxyacyl-CoA dehydrogenase / enoyl-CoA hydratase / 3-hydroxybutyryl-CoA epimerase: I6I65_06840.
Step 12: 3-Oxododecanoyl-CoA <=> Decanoyl-CoA + Acetyl-CoA. Reaction R04742. No gene is listed for this step.
Step 13: Decanoyl-CoA => trans-Dec-2-enoyl-CoA. Decanoyl-CoA + FAD <=> trans-Dec-2-enoyl-CoA + FADH2 (R04754, EC 1.3.8.7). Catalysed by acyl-CoA dehydrogenase: I6I65_06165.
Step 14: trans-Dec-2-enoyl-CoA <=> (S)-Hydroxydecanoyl-CoA. (S)-Hydroxydecanoyl-CoA <=> trans-Dec-2-enoyl-CoA + H2O (R04744, EC 4.2.1.17). Catalysed by enoyl-CoA hydratase: I6I65_06655; 3-hydroxyacyl-CoA dehydrogenase / enoyl-CoA hydratase / 3-hydroxybutyryl-CoA epimerase: I6I65_06840.
Step 15: (S)-Hydroxydecanoyl-CoA <=> 3-Oxodecanoyl-CoA. Reaction R04743. No gene is listed for this step.
Step 16: 3-Oxodecanoyl-CoA <=> Octanoyl-CoA + Acetyl-CoA. Reaction R03778. No gene is listed for this step.
Step 17: Octanoyl-CoA => trans-Oct-2-enoyl-CoA. Octanoyl-CoA + FAD <=> trans-Oct-2-enoyl-CoA + FADH2 (R03777, EC 1.3.8.7). Catalysed by acyl-CoA dehydrogenase: I6I65_06165.
Step 18: trans-Oct-2-enoyl-CoA <=> (S)-3-Hydroxyoctanoyl-CoA. (S)-3-Hydroxyoctanoyl-CoA <=> trans-Oct-2-enoyl-CoA + H2O (R04746, EC 4.2.1.17). Catalysed by enoyl-CoA hydratase: I6I65_06655; 3-hydroxyacyl-CoA dehydrogenase / enoyl-CoA hydratase / 3-hydroxybutyryl-CoA epimerase: I6I65_06840.
Step 19: (S)-3-Hydroxyoctanoyl-CoA <=> 3-Oxooctanoyl-CoA. (S)-3-Hydroxyoctanoyl-CoA + NAD+ <=> 3-Oxooctanoyl-CoA + NADH + H+ (R04745, EC 1.1.1.35). Catalysed by 3-hydroxyacyl-CoA dehydrogenase / enoyl-CoA hydratase / 3-hydroxybutyryl-CoA epimerase: I6I65_06840.
Step 20: 3-Oxooctanoyl-CoA <=> Hexanoyl-CoA + Acetyl-CoA. Reaction R04747. No gene is listed for this step.
Step 21: Hexanoyl-CoA => trans-Hex-2-enoyl-CoA. Hexanoyl-CoA + FAD <=> trans-Hex-2-enoyl-CoA + FADH2 (R04751, EC 1.3.8.7). Catalysed by acyl-CoA dehydrogenase: I6I65_06165.
Step 22: trans-Hex-2-enoyl-CoA <=> (S)-Hydroxyhexanoyl-CoA. (S)-Hydroxyhexanoyl-CoA <=> trans-Hex-2-enoyl-CoA + H2O (R04749, EC 4.2.1.17). Catalysed by enoyl-CoA hydratase: I6I65_06655; 3-hydroxyacyl-CoA dehydrogenase / enoyl-CoA hydratase / 3-hydroxybutyryl-CoA epimerase: I6I65_06840.
Step 23: (S)-Hydroxyhexanoyl-CoA <=> 3-Oxohexanoyl-CoA. (S)-Hydroxyhexanoyl-CoA + NAD+ <=> 3-Oxohexanoyl-CoA + NADH + H+ (R04748, EC 1.1.1.35). Catalysed by 3-hydroxyacyl-CoA dehydrogenase / enoyl-CoA hydratase / 3-hydroxybutyryl-CoA epimerase: I6I65_06840.
Step 24: 3-Oxohexanoyl-CoA <=> Butanoyl-CoA + Acetyl-CoA. Acetyl-CoA + Butanoyl-CoA <=> CoA + 3-Oxohexanoyl-CoA (R01177, EC 2.3.1.9). Catalysed by acetyl-CoA C-acetyltransferase: I6I65_05780, I6I65_06835, I6I65_09950.
Step 25: Butanoyl-CoA => Crotonoyl-CoA. Butanoyl-CoA + FAD <=> FADH2 + Crotonoyl-CoA (R01175, EC 1.3.8.7). Catalysed by acyl-CoA dehydrogenase: I6I65_06165.
Step 26: Crotonoyl-CoA <=> (S)-3-Hydroxybutanoyl-CoA. (S)-3-Hydroxybutanoyl-CoA <=> Crotonoyl-CoA + H2O (R03026, EC 4.2.1.17). Catalysed by enoyl-CoA hydratase: I6I65_06655; 3-hydroxyacyl-CoA dehydrogenase / enoyl-CoA hydratase / 3-hydroxybutyryl-CoA epimerase: I6I65_06840.
Step 27: (S)-3-Hydroxybutanoyl-CoA <=> Acetoacetyl-CoA. (S)-3-Hydroxybutanoyl-CoA + NAD+ <=> Acetoacetyl-CoA + NADH + H+ (R01975, EC 1.1.1.35). Catalysed by 3-hydroxyacyl-CoA dehydrogenase / enoyl-CoA hydratase / 3-hydroxybutyryl-CoA epimerase: I6I65_06840.
Step 28: Acetoacetyl-CoA <=> Acetyl-CoA. 2 Acetyl-CoA <=> CoA + Acetoacetyl-CoA (R00238, EC 2.3.1.9). Catalysed by acetyl-CoA C-acetyltransferase: I6I65_05780, I6I65_06835, I6I65_09950.

Further reactions:
  Hexadecanoic acid <=> Palmitoyl-CoA. ATP + Hexadecanoic acid + CoA <=> AMP + Palmitoyl-CoA + Diphosphate (R01280, EC 6.2.1.3). Catalysed by long-chain-fatty-acid---CoA ligase: I6I65_04475, I6I65_08860.
  (S)-3-Hydroxybutanoyl-CoA <=> (R)-3-Hydroxybutanoyl-CoA (R03276, EC 5.1.2.3). Catalysed by 3-hydroxyacyl-CoA dehydrogenase / enoyl-CoA hydratase / 3-hydroxybutyryl-CoA epimerase: I6I65_06840.
  Primary alcohol <=> Aldehyde. Primary alcohol + NAD+ <=> Aldehyde + NADH + H+ (R00623, EC 1.1.1.1). Catalysed by alcohol dehydrogenase, propanol-preferring: adhP (I6I65_06670).

Name of this pathway: Fatty acid degradation - Corynebacterium amycolatum
KEGG pathway camc00071
Class: Metabolism > Lipid metabolism

Modules complete in this genome:
  beta-Oxidation, acyl-CoA synthesis (M00086)
